Homologous recombination - Streptomyces cyaneochromogenes
KEGG pathway scya03440
Organism: Streptomyces cyaneochromogenes (Prokaryotes > Bacteria > Actinomycetota > Streptomyces)
The steps and any description are KEGG's general ones. This genome's genes are matched to them by orthology.
Class: Genetic Information Processing > Replication and repair

Homologous recombination (HR) is essential for the accurate repair of DNA double-strand breaks (DSBs), potentially lethal lesions. HR takes place in the late S-G2 phase of the cell cycle and involves the generation of a single-stranded region of DNA, followed by strand invasion, formation of a Holliday junction, DNA synthesis using the intact strand as a template, branch migration and resolution. It is investigated that RecA/Rad51 family proteins play a central role. The breast cancer susceptibility protein Brca2 and the RecQ helicase BLM (Bloom syndrome mutated) are tumor suppressors that maintain genome integrity, at least in part, through HR.

Genes:
  EJ357_16260: single-stranded DNA-binding protein [K03111]
  EJ357_23140: single-stranded DNA-binding protein [K03111]
  recF (EJ357_23300): DNA replication/repair protein RecF [K03629]
  recO (EJ357_14975): DNA repair protein RecO [K03584]
  recR (EJ357_25470): recombination protein RecR [K06187]
  recA (EJ357_34015): recombinase RecA [K03553]
  polA (EJ357_11715): DNA polymerase I [K02335; EC 2.7.7.7]
  ruvA (EJ357_08370): Holliday junction branch migration protein RuvA [K03550]
  ruvB (EJ357_08365): Holliday junction branch migration DNA helicase RuvB [K03551; EC 5.6.2.4]
  ruvC (EJ357_08375): crossover junction endodeoxyribonuclease RuvC [K01159; EC 3.1.21.10]
  recG (EJ357_32880): ATP-dependent DNA helicase RecG [K03655; EC 5.6.2.4]
  EJ357_16520: ATP-dependent RecD-like DNA helicase [K03581; EC 3.1.11.5]
  EJ357_12120: DNA polymerase III subunit alpha [K02337; EC 2.7.7.7]
  EJ357_23290: DNA polymerase III subunit beta [K02338; EC 2.7.7.7]
  EJ357_22010: DNA polymerase III subunit gamma and tau [K02343; EC 2.7.7.7]
  holA (EJ357_15390): DNA polymerase III subunit delta [K02340; EC 2.7.7.7]
  EJ357_25855: DNA polymerase III subunit delta' [K02341; EC 2.7.7.7]
  EJ357_08450: 3'-5' exonuclease [K02342; EC 2.7.7.7]
  EJ357_10445: DEDDh family exonuclease [K02342; EC 2.7.7.7]
  EJ357_36320: 3'-5' exonuclease [K02342; EC 2.7.7.7]
  EJ357_42320: DNA polymerase III [K02342; EC 2.7.7.7]
  EJ357_08155: primosomal protein N' [K04066; EC 5.6.2.4]
